A KEGG organism pathway
Organism: Butyricimonas faecalis (Prokaryotes > Bacteria > Bacteroidota > Butyricimonas)
Projected from a reference pathway through KEGG orthologs, so not all of it need apply to this organism.

[Genes]
* D8S85_15000: phosphopyruvate hydratase [K01689; EC 4.2.1.11]
* pnp (D8S85_20480): polyribonucleotide nucleotidyltransferase [K00962; EC 2.7.7.8]
* D8S85_02975: DEAD/DEAH box helicase [K11927; EC 5.6.2.7]
* D8S85_03410: DEAD/DEAH box helicase [K11927; EC 5.6.2.7]
* D8S85_05695: DEAD/DEAH box helicase [K11927; EC 5.6.2.7]
* rnr (D8S85_12475): ribonuclease R [K12573; EC 3.1.13.1]
* D8S85_05225: DEAD/DEAH box helicase [K05592; EC 5.6.2.7]
* D8S85_01450: RecQ family ATP-dependent DNA helicase [K03654; EC 5.6.2.4]
* recQ (D8S85_08090): DNA helicase RecQ [K03654; EC 5.6.2.4]
* D8S85_08300: transcription termination factor Rho [K03628]
* rny (D8S85_09815): ribonuclease Y [K18682; EC 3.1.-.-]
* pfkA (D8S85_20900): 6-phosphofructokinase [K00850; EC 2.7.1.11]
* dnaK (D8S85_05085): molecular chaperone DnaK [K04043]
* groL (D8S85_14665): chaperonin GroEL [K04077; EC 5.6.1.7]
* D8S85_19235: HD domain-containing protein [K00974; EC 2.7.7.72, 3.1.3.-, 3.1.4.-]

This pathway is RNA degradation - Butyricimonas faecalis.
KEGG pathway buy03018
Class: Genetic Information Processing > Folding, sorting and degradation
